Pathway: Novobiocin biosynthesis - Planococcus plakortidis
KEGG pathway ppla00401
Organism: Planococcus plakortidis (Prokaryotes > Bacteria > Bacilli > Planococcus)
The steps and any description are KEGG's general ones. This genome's genes are matched to them by orthology.
Class: Metabolism > Biosynthesis of other secondary metabolites

## Reactions
L-Tyrosine <=> 3-(4-Hydroxyphenyl)pyruvate. L-Tyrosine + 2-Oxoglutarate <=> 3-(4-Hydroxyphenyl)pyruvate + L-Glutamate (R00734, EC 2.6.1.1, 2.6.1.9). Catalysed by aspartate aminotransferase: BBI15_04585; histidinol-phosphate aminotransferase: BBI15_13245.
Prephenate => 3-(4-Hydroxyphenyl)pyruvate. Prephenate + NAD+ <=> 3-(4-Hydroxyphenyl)pyruvate + CO2 + NADH + H+ (R01728, EC 1.3.1.12). Catalysed by prephenate dehydrogenase: BBI15_04695.
